Pathway: Retinol metabolism - Phaenicophaeus curvirostris (chestnut-breasted malkoha)
KEGG pathway pcur00830
Organism: Phaenicophaeus curvirostris (chestnut-breasted malkoha) (Eukaryotes > Animals > Birds > other Neoaves)
Derived from the reference map by orthology, which does not show that the pathway is active here.
Only part of this genome's gene assignments is listed here.
Class: Metabolism > Metabolism of cofactors and vitamins

## Reactions
* beta-Carotene => Retinal. beta-Carotene + Oxygen <=> 2 Retinal (R00032, EC 1.13.11.63). Catalysed by beta-carotene 15,15'-dioxygenase: BCO1 (138726745).
* Retinal => Retinoate. Retinal + NAD+ + H2O <=> Retinoate + NADH + H+ (R02123, EC 1.2.1.36). Catalysed by retinal dehydrogenase: ALDH1A2 (138725726), ALDH1A3 (138725862), ALDH1A1 (138733329).
* Retinoate => all-trans-18-Hydroxyretinoic acid. Retinoate + [Reduced NADPH---hemoprotein reductase] + Oxygen <=> all-trans-18-Hydroxyretinoic acid + [Oxidized NADPH---hemoprotein reductase] + H2O (R08390, EC 1.14.14.-). Catalysed by cytochrome P450 family 26 subfamily A: CYP26A1 (138723909); cytochrome P450 family 26 subfamily B: CYP26B1 (138720434); cytochrome P450 family 26 subfamily C: CYP26C1 (138724035).
* Retinoate => all-trans-4-Hydroxyretinoic acid. Retinoate + [Reduced NADPH---hemoprotein reductase] + Oxygen <=> all-trans-4-Hydroxyretinoic acid + [Oxidized NADPH---hemoprotein reductase] + H2O (R08392, EC 1.14.14.-). Catalysed by cytochrome P450 family 2 subfamily W1: CYP2W1 (138727424), 138727797; cytochrome P450 family 26 subfamily A: CYP26A1; cytochrome P450 family 26 subfamily B: CYP26B1; cytochrome P450 family 26 subfamily C: CYP26C1.
* Retinal => Retinoate. Retinal + Oxygen + H2O <=> Retinoate + Hydrogen peroxide (R02125, EC 1.2.3.1). Catalysed by aldehyde oxidase: AOX1 (138722581).
* 11-cis-Retinal <=> 11-cis-Retinol. 11-cis-Retinol + NAD+ <=> 11-cis-Retinal + NADH + H+ (R03048, EC 1.1.1.-). Catalysed by retinol dehydrogenase 10: RDH10 (138719203).
* 11-cis-Retinal <=> 11-cis-Retinol. 11-cis-Retinol + NADP+ <=> 11-cis-Retinal + NADPH + H+ (R08380, EC 1.1.1.-). Catalysed by retinol dehydrogenase 10: RDH10.
* 9-cis-Retinal => 9-cis-Retinoic acid. 9-cis-Retinal + Oxygen + H2O <=> 9-cis-Retinoic acid + Hydrogen peroxide (R08384, EC 1.2.3.1). Catalysed by aldehyde oxidase: AOX1.
* 9-cis-Retinal => 9-cis-Retinoic acid. 9-cis-Retinal + NAD+ + H2O <=> 9-cis-Retinoic acid + NADH + H+ (R08385, EC 1.2.1.36). Catalysed by retinal dehydrogenase: ALDH1A2, ALDH1A3, ALDH1A1.
* Retinol <=> Retinal. Retinol + NAD+ <=> Retinal + NADH + H+ (R02124, EC 1.1.1.1, 1.1.1.105). Catalysed by S-(hydroxymethyl)glutathione dehydrogenase / alcohol dehydrogenase: 138719961; dehydrogenase/reductase SDR family member 7C: DHRS7C (138728761).
* Retinyl ester => Retinol. Retinyl palmitate + H2O <=> Retinol + Hexadecanoic acid (R02368, EC 3.1.1.-). Catalysed by patatin-like phospholipase domain-containing protein 4: PNPLA4 (138730309).
* Retinol <=> Retinal. Retinol + NADP+ <=> Retinal + NADPH + H+ (R08379, EC 1.1.1.-). Catalysed by retinol dehydrogenase 10: RDH10.
